Transport in Carnobacterium gallinarum DSM 4847 MT44
Subsystem of EMBL GEMs Carnobacterium gallinarum DSM 4847 MT44, a genome-scale metabolic model of Carnobacterium gallinarum DSM 4847 MT44. It holds 102 reactions and 117 genes.
The model file names no subsystems; reactions are grouped by the subsystem or pathway that their identifiers have in BiGG, VMH, KEGG or MetaCyc, so a group may be only a fragment of its pathway.

reaction | equation | compartment | EC | gene rule | PMID
2  hydroxymethyl phenol transport inout via proton symport | H+ [extracellular space] + 2 Hydroxymethyl phenol [extracellular space] ⇌ H+ [cytosol] + 2 Hydroxymethyl phenol [cytosol] | several | - | - | -
2 Phosphoglycolate transport inout via proton symport | H+ [extracellular space] + 2-Phosphoglycolate [extracellular space] ⇌ 2-Phosphoglycolate [cytosol] + H+ [cytosol] | several | - | - | -
3  AMP transport inout via proton symport | 3'-AMP [extracellular space] + H+ [extracellular space] ⇌ H+ [cytosol] + 3'-AMP [cytosol] | several | - | - | -
3  CMP transport in via proton symport | 3'-cmp [extracellular space] + H+ [extracellular space] ⇌ H+ [cytosol] + 3'-cmp [cytosol] | several | - | - | -
Guanosine 3  phsophate transport inout via proton symport | 3'-GMP [extracellular space] + H+ [extracellular space] ⇌ H+ [cytosol] + 3'-GMP [cytosol] | several | - | - | -
3  UMP transport in via proton symport | 3'-UMP [extracellular space] + H+ [extracellular space] ⇌ H+ [cytosol] + 3'-UMP [cytosol] | several | - | - | -
L arabinitol transport via passive diffusion | L Arabinitol [extracellular space] ⇌ L Arabinitol [cytosol] | several | - | - | -
4 aminobenzoate extracellular to cytosol | 4-Aminobenzoate [extracellular space] ⇌ 4-Aminobenzoate [cytosol] | several | - | - | -
N-Acetyl-D-glucosamine transport via PEP:Pyr PTS | Phosphoenolpyruvate [cytosol] + N-Acetyl-D-glucosamine [extracellular space] → N-Acetyl-D-glucosamine 6-phosphate [cytosol] + Pyruvate [cytosol] | several | - | WP_034558828.1 and WP_034558838.1 and WP_034559143.1 | -
L-alanine transport via ABC system | ATP [cytosol] + H2O [cytosol] + L-Alanine [extracellular space] → ADP [cytosol] + L-Alanine [cytosol] + H+ [cytosol] + Phosphate [cytosol] | several | - | WP_034560239.1 and WP_034560241.1 and WP_034560242.1 and WP_034560244.1 and WP_034560246.1 | -
L-arabinose transport via ABC system | ATP [cytosol] + H2O [cytosol] + L-Arabinose [extracellular space] → ADP [cytosol] + L-Arabinose [cytosol] + H+ [cytosol] + Phosphate [cytosol] | several | 3.6.3.17 | WP_034561388.1 or (WP_034560744.1 and WP_034561055.1 and WP_084679874.1) | -
Arbutin transport via PEPPyr PTS | Phosphoenolpyruvate [cytosol] + Arbutin [extracellular space] → Arbutin 6-phosphate [cytosol] + Pyruvate [cytosol] | several | - | WP_034558828.1 and WP_034558838.1 and WP_034562975.1 | -
L aspartate reversible transport via proton symport | L-Aspartate [extracellular space] + H+ [extracellular space] ⇌ L-Aspartate [cytosol] + H+ [cytosol] | several | - | WP_034559127.1 | -
Calcium efflux  via ABC system | ATP [cytosol] + Calcium [cytosol] + H2O [cytosol] → ADP [cytosol] + H+ [cytosol] + Phosphate [cytosol] + Calcium [extracellular space] | several | 3.6.3, 3.6.3.8 | WP_034562967.1 | -
Cadmium transport out via ABC system | ATP [cytosol] + Cadmium [cytosol] + H2O [cytosol] → ADP [cytosol] + H+ [cytosol] + Phosphate [cytosol] + Cadmium [extracellular space] | several | 3.6.3.46 | WP_034558133.1 or WP_034563945.1 | -
Cellobiose transport via PEP:Pyr PTS | Phosphoenolpyruvate [cytosol] + Cellobiose [extracellular space] → Pyruvate [periplasm] + 6pgg c [cytosol] | several | - | WP_034560152.1 or (WP_034560287.1 and WP_034561477.1) | -
Choline transport via ABC system | ATP [cytosol] + H2O [cytosol] + Choline [extracellular space] → ADP [cytosol] + Choline [cytosol] + H+ [cytosol] + Phosphate [cytosol] | several | - | (WP_034560061.1 and WP_034560062.1) or (WP_034559429.1 and WP_034559430.1 and WP_034559432.1 and WP_034560010.1) or (WP_034559429.1 and WP_034559430.1 and WP_034559432.1 and WP_034562100.1) | -
Choline sulfate transport in via ABC system | ATP [cytosol] + H2O [cytosol] + Choline sulfate [extracellular space] → ADP [cytosol] + H+ [cytosol] + Phosphate [cytosol] + Choline sulfate [cytosol] | several | - | WP_034559429.1 and WP_034559430.1 and WP_034559432.1 and WP_034560010.1 | -
Cobalt transport via ABC system | ATP [cytosol] + H2O [cytosol] + Co2+ [extracellular space] → ADP [cytosol] + Co2+ [cytosol] + H+ [cytosol] + Phosphate [cytosol] | several | - | (WP_034560727.1 and WP_034560730.1) or (WP_034562484.1 and WP_034562486.1 and WP_034562488.1) | -
COAt | CoA [extracellular space] ⇌ CoA [cytosol] | several | - | - | -
L-carnitine transport via ABC system | ATP [cytosol] + H2O [cytosol] + L-Carnitine [extracellular space] → ADP [cytosol] + L-Carnitine [cytosol] + H+ [cytosol] + Phosphate [cytosol] | several | - | (WP_034560061.1 and WP_034560062.1) or (WP_034559429.1 and WP_034559430.1 and WP_034559432.1 and WP_034560010.1) | -
Copper export via ATPase | ATP [cytosol] + Cu2+ [cytosol] + H2O [cytosol] → ADP [cytosol] + H+ [cytosol] + Phosphate [cytosol] + Cu2+ [extracellular space] | several | 3.6.3.4 | WP_034559404.1 or WP_034564527.1 or WP_034564529.1 | -
Diacetyl transport out via proton antiport | H+ [extracellular space] + Diacetyl [cytosol] → H+ [cytosol] + Diacetyl [extracellular space] | several | - | - | -
Dodecanoate transport via proton symport | Dodecanoate (n-C12:0) [periplasm] + H+ [periplasm] → Dodecanoate (n-C12:0) [cytosol] + H+ [cytosol] | several | - | - | -
Dextrin transport in via proton symport | H+ [extracellular space] + Dextrin [extracellular space] → H+ [cytosol] + Dextrin [cytosol] | several | - | - | -
Dipeptide transport via ABC system  cgly | ATP [cytosol] + H2O [cytosol] + Cys-Gly [extracellular space] → ADP [cytosol] + Cys-Gly [cytosol] + H+ [cytosol] + Phosphate [cytosol] | several | - | WP_034558901.1 and WP_034558903.1 and WP_034558909.1 and WP_034558938.1 | -
Iron (II) transport via ABC system | ATP [cytosol] + H2O [cytosol] + Fe2+ [extracellular space] → ADP [cytosol] + Fe2+ [cytosol] + H+ [cytosol] + Phosphate [cytosol] | several | - | WP_034563612.1 or WP_034565412.1 or (WP_034563610.1 and WP_034563612.1) | -
Iron  III  dicitrate transport via ABC system | ATP [cytosol] + H2O [cytosol] + 2 Citrate [extracellular space] + Fe3+ [extracellular space] → ADP [cytosol] + 2 Citrate [cytosol] + Fe3+ [cytosol] + H+ [cytosol] + Phosphate [cytosol] | several | - | - | -
Folate transport via proton simport | H+ [extracellular space] + Folate [extracellular space] ⇌ H+ [cytosol] + Folate [cytosol] | several | - | - | -
D-fructose transport via PEP:Pyr PTS | Phosphoenolpyruvate [cytosol] + D-Fructose [extracellular space] → D-Fructose 1-phosphate [cytosol] + Pyruvate [cytosol] | several | - | WP_034560852.1 or WP_034564557.1 or (WP_034558828.1 and WP_034558838.1 and WP_034564557.1) or (WP_034558828.1 and WP_034558838.1 and WP_034560994.1 and WP_034561438.1 and WP_034561530.1 and WP_034562746.1) | -
Fumarate reversible transport via symport | Fumarate [extracellular space] + H+ [extracellular space] ⇌ Fumarate [cytosol] + H+ [cytosol] | several | - | WP_034559127.1 | -
Galactitol transport via PEP:Pyr PTS | Phosphoenolpyruvate [cytosol] + Galactitol [extracellular space] → Galactitol 1-phosphate [cytosol] + Pyruvate [cytosol] | several | - | - | -
D-galacturonate transport via proton symport, reversible | D-Galacturonate [extracellular space] + H+ [extracellular space] ⇌ D-Galacturonate [cytosol] + H+ [cytosol] | several | - | WP_034562220.1 or WP_051933949.1 | -
D-glucosamine transport via PEP:Pyr PTS | Phosphoenolpyruvate [cytosol] + D-Glucosamine [extracellular space] → D-Glucosamine 6-phosphate [cytosol] + Pyruvate [cytosol] | several | - | WP_034558828.1 and WP_034558838.1 and WP_034560455.1 | -
Gamma butyrobetaine transport in via ABC system | ATP [cytosol] + H2O [cytosol] + Gamma-butyrobetaine [extracellular space] → ADP [cytosol] + Gamma-butyrobetaine [cytosol] + H+ [cytosol] + Phosphate [cytosol] | several | - | WP_034559429.1 and WP_034559430.1 and WP_034559432.1 and WP_034560010.1 | -
D gluconate transport via proton symport | H+ [extracellular space] + D Gluconate [extracellular space] → H+ [cytosol] + D Gluconate [cytosol] | several | - | - | -
D-gluconate transport via proton symport, reversible | D-Gluconate [extracellular space] + H+ [extracellular space] ⇌ D-Gluconate [cytosol] + H+ [cytosol] | several | - | - | -
D-glucose transport via PEP:Pyr PTS | Phosphoenolpyruvate [cytosol] + D-Glucose [extracellular space] → D-Glucose 6-phosphate [cytosol] + Pyruvate [cytosol] | several | - | WP_034561610.1 or (WP_034560657.1 and WP_034561610.1) or (WP_034558828.1 and WP_034558838.1 and WP_034561610.1) | -
D-glucuronate transport via proton symport, reversible | D-Glucuronate [extracellular space] + H+ [extracellular space] ⇌ D-Glucuronate [cytosol] + H+ [cytosol] | several | - | WP_034562220.1 or WP_051933949.1 | -
L-glutamine transport via ABC system | ATP [cytosol] + H2O [cytosol] + L-Glutamine [extracellular space] → ADP [cytosol] + L-Glutamine [cytosol] + H+ [cytosol] + Phosphate [cytosol] | several | 3.6.3.21 | WP_034560058.1 and WP_034560059.1 and WP_034560060.1 and WP_034564841.1 | -
L-glutamate transport via ABC system | ATP [cytosol] + H2O [cytosol] + L-Glutamate [extracellular space] → ADP [cytosol] + L-Glutamate [cytosol] + H+ [cytosol] + Phosphate [cytosol] | several | 3.6.3.21 | WP_034562024.1 and WP_034564533.1 | -
L glutamate transport via proton symport  reversible | L-Glutamate [extracellular space] + H+ [extracellular space] ⇌ L-Glutamate [cytosol] + H+ [cytosol] | several | - | WP_034559127.1 | -
Glucan transport via ATP transporter | ATP [cytosol] + H2O [cytosol] + Beta-1,3/1,4-glucan (Barley, n=6, Glc beta1->3,4 Glc) [extracellular space] → ADP [cytosol] + H+ [cytosol] + Phosphate [cytosol] + Beta-1,3/1,4-glucan (Barley, n=6, Glc beta1->3,4 Glc) [cytosol] | several | - | - | -
Glucan transport via ATP transporter | ATP [cytosol] + H2O [cytosol] + Beta-1,3/1,4-glucan (Barley, n=4, Glc beta1->3,4 Glc) [extracellular space] → ADP [cytosol] + H+ [cytosol] + Phosphate [cytosol] + Beta-1,3/1,4-glucan (Barley, n=4, Glc beta1->3,4 Glc) [cytosol] | several | - | - | -
Na+/glutamate symport | L-Glutamate [extracellular space] + Sodium [extracellular space] → L-Glutamate [cytosol] + Sodium [cytosol] | several | - | WP_034559127.1 or WP_034560573.1 | -
Glycine betaine transport via ABC system | ATP [cytosol] + H2O [cytosol] + Glycine betaine [extracellular space] → ADP [cytosol] + Glycine betaine [cytosol] + H+ [cytosol] + Phosphate [cytosol] | several | - | (WP_034560061.1 and WP_034560062.1) or (WP_034559392.1 and WP_034559397.1 and WP_034559398.1) or (WP_034559429.1 and WP_034559430.1 and WP_034559432.1 and WP_034560010.1) | -
Glycine betaine transport via proton symport, reversible | Glycine betaine [extracellular space] + H+ [extracellular space] ⇌ Glycine betaine [cytosol] + H+ [cytosol] | several | - | - | -
Sn-Glycerol 3-phosphate transport via ABC system | ATP [cytosol] + H2O [cytosol] + Glycerol 3-phosphate [extracellular space] → ADP [cytosol] + Glycerol 3-phosphate [cytosol] + H+ [cytosol] + Phosphate [cytosol] | several | 3.6.3.20 | WP_034560743.1 and WP_034561057.1 and WP_034562543.1 | -
Glycerol transport via uniport (facilitated diffusion) | Glycerol [extracellular space] → Glycerol [cytosol] | several | - | WP_034559137.1 | -
Hexadecanoate transport via proton symport | H+ [periplasm] + Hexadecanoate (n-C16:0) [periplasm] → H+ [cytosol] + Hexadecanoate (n-C16:0) [cytosol] | several | - | WP_034560641.1 | -
Hydroquinone transport inout via proton symport | H+ [extracellular space] + Hydroquinone [extracellular space] ⇌ H+ [cytosol] + Hydroquinone [cytosol] | several | - | - | -
L-isoleucine transport via ABC system | ATP [cytosol] + H2O [cytosol] + L-Isoleucine [extracellular space] → ADP [cytosol] + H+ [cytosol] + L-Isoleucine [cytosol] + Phosphate [cytosol] | several | - | WP_034560239.1 and WP_034560241.1 and WP_034560242.1 and WP_034560244.1 and WP_034560246.1 | -
L isoleucine reversible transport via proton symport | H+ [extracellular space] + L-Isoleucine [extracellular space] ⇌ H+ [cytosol] + L-Isoleucine [cytosol] | several | - | WP_034562679.1 | -
Potassium transport via uniport (facilitated diffusion) | Potassium [extracellular space] → Potassium [cytosol] | several | - | WP_034558644.1 | -
Lactose transport via PEP:Pyr PTS | Phosphoenolpyruvate [cytosol] + Lactose [extracellular space] → Pyruvate [cytosol] + Lactose-6-phosphate [cytosol] | several | - | WP_034558268.1 and WP_034558270.1 | -
Lactose transport via ABC system (import) | ATP [cytosol] + H2O [cytosol] + Lactose [extracellular space] → ADP [cytosol] + H+ [cytosol] + Lactose [cytosol] + Phosphate [cytosol] | several | - | WP_034561938.1 and WP_034561940.1 and WP_051933917.1 | -
L-leucine transport via ABC system | ATP [cytosol] + H2O [cytosol] + L-Leucine [extracellular space] → ADP [cytosol] + H+ [cytosol] + L-Leucine [cytosol] + Phosphate [cytosol] | several | - | WP_034560239.1 and WP_034560241.1 and WP_034560242.1 and WP_034560244.1 and WP_034560246.1 | -
L leucine reversible transport via proton symport | H+ [extracellular space] + L-Leucine [extracellular space] ⇌ H+ [cytosol] + L-Leucine [cytosol] | several | - | WP_034562679.1 | -
Laminoribiose transport via ABC-transporter | ATP [cytosol] + H2O [cytosol] + Laminaribiose [extracellular space] → ADP [cytosol] + H+ [cytosol] + Phosphate [cytosol] + Laminaribiose [cytosol] | several | - | - | -
L malate reversible transport via proton symport | H+ [extracellular space] + L-Malate [extracellular space] ⇌ H+ [cytosol] + L-Malate [cytosol] | several | - | WP_034559127.1 | -
Namalate symporter | L-Malate [extracellular space] + Sodium [extracellular space] → L-Malate [cytosol] + Sodium [cytosol] | several | - | WP_051933909.1 | -
Maltose transport via ABC system | ATP [cytosol] + H2O [cytosol] + Maltose [extracellular space] → ADP [cytosol] + H+ [cytosol] + Maltose [cytosol] + Phosphate [cytosol] | several | 3.6.3.19 | WP_034560100.1 and WP_034560101.1 and WP_034560102.1 | -
MALTHPabc | ATP [cytosol] + H2O [cytosol] + Maltoheptaose [extracellular space] → ADP [cytosol] + H+ [cytosol] + Maltoheptaose [cytosol] + Phosphate [cytosol] | several | - | - | -
Maltose transport via PEP:Pyr PTS | Phosphoenolpyruvate [cytosol] + Maltose [extracellular space] → Maltose 6'-phosphate [cytosol] + Pyruvate [cytosol] | several | - | WP_034558828.1 and WP_034558838.1 and WP_034560460.1 | -
D-mannose transport via PEP:Pyr PTS | Phosphoenolpyruvate [cytosol] + D-Mannose [extracellular space] → D-Mannose 6-phosphate [cytosol] + Pyruvate [cytosol] | several | - | WP_034560850.1 | -
L-methionine transport via ABC system | ATP [cytosol] + H2O [cytosol] + L-Methionine [extracellular space] → ADP [cytosol] + H+ [cytosol] + L-Methionine [cytosol] + Phosphate [cytosol] | several | - | (WP_034563140.1 and WP_034563142.1 and WP_084679949.1) or (WP_034563677.1 and WP_034565278.1 and WP_034565280.1) | -
L methionine S oxide transport via ABC system | ATP [cytosol] + H2O [cytosol] + L Methionine S oxide [extracellular space] → ADP [cytosol] + H+ [cytosol] + Phosphate [cytosol] + L Methionine S oxide [cytosol] | several | - | WP_034563677.1 and WP_034565278.1 and WP_034565280.1 | -
L methionine R oxide transport via ABC system | ATP [cytosol] + H2O [cytosol] + L methionine R oxide [extracellular space] → ADP [cytosol] + H+ [cytosol] + Phosphate [cytosol] + L methionine R oxide [cytosol] | several | - | WP_034563677.1 and WP_034565278.1 and WP_034565280.1 | -
Magnesium transport via ABC system | ATP [cytosol] + H2O [cytosol] + Magnesium [extracellular space] → ADP [cytosol] + H+ [cytosol] + Magnesium [cytosol] + Phosphate [cytosol] | several | 3.6.3.2 | WP_034560391.1 or WP_034564259.1 | -
Manganese transport via ABC system | ATP [cytosol] + H2O [cytosol] + Mn2+ [extracellular space] → ADP [cytosol] + H+ [cytosol] + Mn2+ [cytosol] + Phosphate [cytosol] | several | 3.6.3.35 | WP_034563291.1 | -
Mannitol transport via PEP:Pyr PTS | Phosphoenolpyruvate [cytosol] + D-Mannitol [extracellular space] → D-Mannitol 1-phosphate [cytosol] + Pyruvate [cytosol] | several | - | WP_034558828.1 and WP_034558838.1 and WP_034561981.1 | -
Manganese transport in via proton symport | H+ [extracellular space] + Mn2+ [extracellular space] → H+ [cytosol] + Mn2+ [cytosol] | several | - | WP_034559779.1 | -
Sodium proton antiporter (H:NA is 2) | Sodium [cytosol] + 2 H+ [extracellular space] → 2 H+ [cytosol] + Sodium [extracellular space] | several | - | WP_034564317.1 | -
Nitrite transport in via proton symport, reversible | H+ [extracellular space] + Nitrite [extracellular space] ⇌ H+ [cytosol] + Nitrite [cytosol] | several | - | WP_034565346.1 | -
Nitrate transport in via proton symport | H+ [extracellular space] + Nitrate [extracellular space] → H+ [cytosol] + Nitrate [cytosol] | several | - | - | -
O-antigen unit (O5) translocase | H+ [periplasm] + Undecaprenyl diphosphate galactose-rhamnose-mannose-abequose-acetyl [cytosol] → H+ [cytosol] + Undecaprenyl diphosphate galactose-rhamnose-mannose-abequose-acetyl [periplasm] | several | - | - | -
O-antigen unit (O5) translocase | Undecaprenyl diphosphate galactose-rhamnose-mannose-abequose-acetyl [periplasm] → Undecaprenyl diphosphate galactose-rhamnose-mannose-abequose-acetyl [extracellular space] | several | - | - | -
Octadecanoate transport via proton symport | H+ [periplasm] + Octadecanoate (n-C18:0) [periplasm] → H+ [cytosol] + Octadecanoate (n-C18:0) [cytosol] | several | - | - | -
Octadecenoate transport via proton symport | H+ [periplasm] + Octadecenoate (n-C18:1) [periplasm] → H+ [cytosol] + Octadecenoate (n-C18:1) [cytosol] | several | - | - | -
Pdima translocase | Phthiocerol dimycocerosate A (Mtb) [cytosol] → Phthiocerol dimycocerosate A (Mtb) [extracellular space] | several | - | - | -
Phosphate transport via ABC system | ATP [cytosol] + H2O [cytosol] + Phosphate [extracellular space] → ADP [cytosol] + H+ [cytosol] + 2 Phosphate [cytosol] | several | 3.6.3.27 | WP_034563391.1 or (WP_034563380.1 and WP_034563384.1 and WP_034563386.1 and WP_034563391.1) | -
Phosphate transport in/out via three Na+ symporter | 3 Sodium [extracellular space] + Phosphate [extracellular space] → 3 Sodium [cytosol] + Phosphate [cytosol] | several | - | WP_034562068.1 | -
L-proline transport via ABC system | ATP [cytosol] + H2O [cytosol] + L-Proline [extracellular space] → ADP [cytosol] + H+ [cytosol] + Phosphate [cytosol] + L-Proline [cytosol] | several | - | WP_034560061.1 and WP_034560062.1 | -
Riboflavin transport in via proton symport | H+ [extracellular space] + Riboflavin [extracellular space] → H+ [cytosol] + Riboflavin [cytosol] | several | - | WP_034559624.1 | -
Salicin transport via PEP:Pyr PTS | Phosphoenolpyruvate [cytosol] + Salicin [extracellular space] → Pyruvate [cytosol] + Salicin 6-phosphate [cytosol] | several | - | WP_034558828.1 and WP_034558838.1 and WP_034562975.1 | -
Spermidine transport via ABC system | ATP [cytosol] + H2O [cytosol] + Spermidine [extracellular space] → ADP [cytosol] + H+ [cytosol] + Phosphate [cytosol] + Spermidine [cytosol] | several | 3.6.3.31 | WP_034560715.1 and WP_034560717.1 and WP_034560719.1 and WP_034560721.1 | -
Sulfur diffusion | Sulfur [extracellular space] ⇌ Sulfur [cytosol] | several | - | none (spontaneous) | -
Sucrose transport via PEP:Pyr PTS | Phosphoenolpyruvate [cytosol] + Sucrose [extracellular space] → Pyruvate [cytosol] + Sucrose 6-phosphate [cytosol] | several | - | WP_034561306.1 or (WP_034558828.1 and WP_034558838.1 and WP_034560508.1) | -
Trehalose transport via PEP:Pyr PTS | Phosphoenolpyruvate [cytosol] + Trehalose [extracellular space] → Pyruvate [cytosol] + Alpha,alpha'-Trehalose 6-phosphate [cytosol] | several | 2.7.1.69 | WP_034558828.1 and WP_034558838.1 and WP_034559265.1 | -
Tetradecanoate transport via proton symport | H+ [periplasm] + Tetradecanoate (n-C14:0) [periplasm] → H+ [cytosol] + Tetradecanoate (n-C14:0) [cytosol] | several | - | - | -
Uracil transport in via proton symport | H+ [extracellular space] + Uracil [extracellular space] → H+ [cytosol] + Uracil [cytosol] | several | - | WP_034559849.1 | -
Urate permease | H+ [extracellular space] + Urate [extracellular space] ⇌ H+ [cytosol] + Urate [cytosol] | several | - | WP_034560211.1 | -
L-valine transport via ABC system | ATP [cytosol] + H2O [cytosol] + L-Valine [extracellular space] → ADP [cytosol] + H+ [cytosol] + Phosphate [cytosol] + L-Valine [cytosol] | several | - | WP_034560239.1 and WP_034560241.1 and WP_034560242.1 and WP_034560244.1 and WP_034560246.1 | -
L valine reversible transport via proton symport | H+ [extracellular space] + L-Valine [extracellular space] ⇌ H+ [cytosol] + L-Valine [cytosol] | several | - | WP_034562679.1 | -
Xanthine transport in via proton symport | H+ [extracellular space] + Xanthine [extracellular space] → H+ [cytosol] + Xanthine [cytosol] | several | - | WP_034560211.1 | -
Xylotriose ABC transport | ATP [cytosol] + H2O [cytosol] + Xylotriose [extracellular space] → ADP [cytosol] + H+ [cytosol] + Phosphate [cytosol] + Xylotriose [cytosol] | several | - | - | -
Xylobiose ABC transport | ATP [cytosol] + H2O [cytosol] + Xylobiose [extracellular space] → ADP [cytosol] + H+ [cytosol] + Phosphate [cytosol] + Xylobiose [cytosol] | several | - | - | -
Zinc transport via ABC system | ATP [cytosol] + H2O [cytosol] + Zinc [extracellular space] → ADP [cytosol] + H+ [cytosol] + Phosphate [cytosol] + Zinc [cytosol] | several | 3.6.3.5 | WP_034563291.1 or (WP_034561086.1 and WP_034561088.1 and WP_034561091.1) | -
Formate transport in via proton symport | Formate [extracellular space] + H+ [extracellular space] → Formate [cytosol] + H+ [cytosol] | several | - | WP_034562706.1 or WP_034565346.1 | -
Formate transport out via proton antiport | Formate [cytosol] + H+ [extracellular space] → H+ [cytosol] + Formate [extracellular space] | several | - | WP_034565346.1 | -
D-ribose transport via ABC system | ATP [cytosol] + H2O [cytosol] + D-Ribose [extracellular space] → ADP [cytosol] + H+ [cytosol] + Phosphate [cytosol] + D-Ribose [cytosol] | several | 3.6.3.17 | WP_034562122.1 and WP_034562123.1 and WP_034562124.1 and WP_034562125.1 | -
D ribose transport out via ABC system | ATP [cytosol] + H2O [cytosol] + D-Ribose [cytosol] → ADP [cytosol] + H+ [cytosol] + Phosphate [cytosol] + D-Ribose [extracellular space] | several | - | WP_034562122.1 and WP_034562123.1 and WP_034562124.1 and WP_034562125.1 | -

Genes: WP_034558828.1, WP_034558838.1, WP_034559143.1, WP_034560239.1, WP_034560241.1, WP_034560242.1, WP_034560244.1, WP_034560246.1, WP_034561388.1, WP_034560744.1, WP_034561055.1, WP_084679874.1, WP_034562975.1, WP_034559127.1, WP_034562967.1, WP_034558133.1, WP_034563945.1, WP_034560152.1, WP_034560287.1, WP_034561477.1, WP_034560061.1, WP_034560062.1, WP_034559429.1, WP_034559430.1, WP_034559432.1, WP_034560010.1, WP_034562100.1, WP_034560727.1, WP_034560730.1, WP_034562484.1, WP_034562486.1, WP_034562488.1, WP_034559404.1, WP_034564527.1, WP_034564529.1, WP_034558901.1, WP_034558903.1, WP_034558909.1, WP_034558938.1, WP_034563612.1, WP_034565412.1, WP_034563610.1, WP_034562706.1, WP_034565346.1, WP_034560852.1, WP_034564557.1, WP_034560994.1, WP_034561438.1, WP_034561530.1, WP_034562746.1, WP_034562220.1, WP_051933949.1, WP_034560455.1, WP_034561610.1, WP_034560657.1, WP_034560058.1, WP_034560059.1, WP_034560060.1, WP_034564841.1, WP_034562024.1, WP_034564533.1, WP_034560573.1, WP_034559392.1, WP_034559397.1, WP_034559398.1, WP_034560743.1, WP_034561057.1, WP_034562543.1, WP_034559137.1, WP_034560641.1, WP_034562679.1, WP_034558644.1, WP_034558268.1, WP_034558270.1, WP_034561938.1, WP_034561940.1, WP_051933917.1, WP_051933909.1, WP_034560100.1, WP_034560101.1, WP_034560102.1, WP_034560460.1, WP_034560850.1, WP_034563140.1, WP_034563142.1, WP_084679949.1, WP_034563677.1, WP_034565278.1, WP_034565280.1, WP_034560391.1, WP_034564259.1, WP_034563291.1, WP_034561981.1, WP_034559779.1, WP_034564317.1, WP_034563391.1, WP_034563380.1, WP_034563384.1, WP_034563386.1, WP_034562068.1, WP_034562122.1, WP_034562123.1, WP_034562124.1, WP_034562125.1, WP_034559624.1, WP_034560715.1, WP_034560717.1, WP_034560719.1, WP_034560721.1, WP_034561306.1, WP_034560508.1, WP_034559265.1, WP_034559849.1, WP_034560211.1, WP_034561086.1, WP_034561088.1, WP_034561091.1